Organism: Mycolicibacterium vanbaalenii PYR-1. Proteins placed by automatic annotation (unreviewed entries).

Sub-pathway: menaquinol from 1,4-dihydroxy-2-naphthoate
Step 1 of 2: 1,4-dihydroxy-2-naphthoate polyprenyltransferase (EC 2.5.1.74). Genes: menA (Mvan_0880, A1T3G8)
  an all-trans-polyprenyl diphosphate + 1,4-dihydroxy-2-naphthoate + H(+) = a 2-demethylmenaquinol + CO2 + diphosphate [RHEA:26478]

Not placed at a step:
Member: o-succinylbenzoate synthase (EC 4.2.1.113). Genes: menC (Mvan_0971, A1T3Q9)
  (1R,6R)-6-hydroxy-2-succinyl-cyclohexa-2,4-diene-1-carboxylate = 2-succinylbenzoate + H2O [RHEA:10196]
Member: 1,4-dihydroxy-2-naphthoyl-CoA synthase (EC 4.1.3.36). Genes: menB (Mvan_0947, A1T3N5)
  2-succinylbenzoyl-CoA + H(+) = 1,4-dihydroxy-2-naphthoyl-CoA + H2O [RHEA:26562]

Pathway: menaquinone biosynthesis (quinol/quinone metabolism) in Mycolicibacterium vanbaalenii PYR-1.
